Tetrahydrofolate interconversion in Alteromonas portus

Class: One-carbon metabolism. Proteins placed by automatic annotation (unreviewed entries).

Member: glycine hydroxymethyltransferase (EC 2.1.2.1). Genes: glyA (E5672_11500, A0A4U0ZB05), glyA (E5672_17815, A0A4V5NQ31)
  (6R)-5,10-methylene-5,6,7,8-tetrahydrofolate + glycine + H2O = (6S)-5,6,7,8-tetrahydrofolate + L-serine [RHEA:15481]
Member: methylenetetrahydrofolate reductase (NADH) (EC 1.5.1.54); methylenetetrahydrofolate reductase [NAD(P)H] (EC 1.5.1.20). Genes: metF (E5672_17480, A0A4U0Z772)
  (6S)-5-methyl-5,6,7,8-tetrahydrofolate + NAD(+) = (6R)-5,10-methylene-5,6,7,8-tetrahydrofolate + NADH + H(+) [RHEA:19821]
Member: methylenetetrahydrofolate dehydrogenase (NADP(+)) (EC 1.5.1.5); methenyltetrahydrofolate cyclohydrolase (EC 3.5.4.9). Genes: folD (E5672_11165, A0A4U0ZG07)
  (6R)-5,10-methylene-5,6,7,8-tetrahydrofolate + NADP(+) = (6R)-5,10-methenyltetrahydrofolate + NADPH [RHEA:22812]
  (6R)-5,10-methenyltetrahydrofolate + H2O = (6R)-10-formyltetrahydrofolate + H(+) [RHEA:23700]
